Carbon fixation in photosynthetic organisms - Streptococcus acidominimus
KEGG pathway saco00710
Organism: Streptococcus acidominimus (Prokaryotes > Bacteria > Bacilli > Streptococcus)
Projected from a reference pathway through KEGG orthologs, so not all of it need apply to this organism.
Class: Metabolism > Energy metabolism

Reductive pentose phosphate cycle (Calvin cycle) (module M00165, partly present):
1) CO2 + D-Ribulose 1,5-bisphosphate => 3-Phospho-D-glycerate. Reaction R00024. No gene is listed for this step.
2) 3-Phospho-D-glycerate => 3-Phospho-D-glyceroyl phosphate. ATP + 3-Phospho-D-glycerate <=> ADP + 3-Phospho-D-glyceroyl phosphate (R01512, EC 2.7.2.3). Catalysed by phosphoglycerate kinase: pgk (SAME_00266).
3) 3-Phospho-D-glyceroyl phosphate => D-Glyceraldehyde 3-phosphate. D-Glyceraldehyde 3-phosphate + Orthophosphate + NAD+ <=> 3-Phospho-D-glyceroyl phosphate + NADH + H+ (R01061, EC 1.2.1.12). Catalysed by glyceraldehyde 3-phosphate dehydrogenase (phosphorylating): gapA (SAME_00255).
4) D-Glyceraldehyde 3-phosphate <=> Glycerone phosphate (R01015, EC 5.3.1.1). Catalysed by triosephosphate isomerase (TIM): SAME_00157, tpiA (SAME_01702).
5) D-Glyceraldehyde 3-phosphate + Glycerone phosphate => D-Fructose 1,6-bisphosphate. D-Fructose 1,6-bisphosphate <=> Glycerone phosphate + D-Glyceraldehyde 3-phosphate (R01068, EC 4.1.2.13). Catalysed by fructose-bisphosphate aldolase, class II: fba_1 (SAME_00156), fba_2 (SAME_00351).
6) D-Fructose 1,6-bisphosphate => D-Fructose 6-phosphate. D-Fructose 1,6-bisphosphate + H2O <=> D-Fructose 6-phosphate + Orthophosphate (R00762, EC 3.1.3.11). Catalysed by fructose-1,6-bisphosphatase III: fbp (SAME_01674).
7) D-Fructose 6-phosphate + D-Glyceraldehyde 3-phosphate <=> D-Erythrose 4-phosphate + D-Xylulose 5-phosphate (R01067, EC 2.2.1.1). Catalysed by transketolase: tkt_1 (SAME_00142), dxs (SAME_00143), tkt_2 (SAME_00457).
8) D-Erythrose 4-phosphate + Glycerone phosphate => Sedoheptulose 1,7-bisphosphate. Sedoheptulose 1,7-bisphosphate <=> Glycerone phosphate + D-Erythrose 4-phosphate (R01829, EC 4.1.2.13). Catalysed by fructose-bisphosphate aldolase, class II: fba_1, fba_2.
9) From the product of step 7: D-Erythrose 4-phosphate + D-Fructose 6-phosphate => Sedoheptulose 7-phosphate + D-Glyceraldehyde 3-phosphate. Sedoheptulose 7-phosphate + D-Glyceraldehyde 3-phosphate <=> D-Erythrose 4-phosphate + D-Fructose 6-phosphate (R08575, EC 2.2.1.2). Catalysed by transaldolase: talA (SAME_00456).
10) From the product of step 8: Sedoheptulose 1,7-bisphosphate => Sedoheptulose 7-phosphate. Reaction R01845. No gene is listed for this step.
11) Sedoheptulose 7-phosphate + D-Glyceraldehyde 3-phosphate <=> D-Ribose 5-phosphate + D-Xylulose 5-phosphate (R01641, EC 2.2.1.1). Catalysed by transketolase: tkt_1, dxs, tkt_2.
12) D-Ribose 5-phosphate <=> D-Ribulose 5-phosphate (R01056, EC 5.3.1.6). Catalysed by ribose 5-phosphate isomerase A: rpiA (SAME_01120).
13) From the product of step 11: D-Xylulose 5-phosphate => D-Ribulose 5-phosphate. D-Ribulose 5-phosphate <=> D-Xylulose 5-phosphate (R01529, EC 5.1.3.1). Catalysed by ribulose-phosphate 3-epimerase: rpe (SAME_00243).
14) D-Ribulose 5-phosphate => D-Ribulose 1,5-bisphosphate. Reaction R01523. No gene is listed for this step.

Further reactions:
- Phosphoenolpyruvate => Oxaloacetate. Orthophosphate + Oxaloacetate <=> H2O + Phosphoenolpyruvate + CO2 (R00345, EC 4.1.1.31). Catalysed by phosphoenolpyruvate carboxylase: ppc (SAME_01709).
